A KEGG organism pathway
Organism: Microbacterium jiangjiandongii (Prokaryotes > Bacteria > Actinomycetota > Microbacterium)
The steps and any description are KEGG's general ones. This genome's genes are matched to them by orthology.
Only part of this genome's gene assignments is listed here.

[Reactions]
  L-Glutamate => L-Glutamyl 5-phosphate. ATP + L-Glutamate <=> ADP + L-Glutamyl 5-phosphate (R00239, EC 2.7.2.11). Catalysed by glutamate 5-kinase: proB (QNO14_07345).

This pathway is Carbapenem biosynthesis - Microbacterium jiangjiandongii.
KEGG pathway mji00332
Class: Metabolism > Biosynthesis of other secondary metabolites
